A KEGG organism pathway
Organism: Treponema putidum (Prokaryotes > Bacteria > Spirochaetota > Treponema)
The steps and any description are KEGG's general ones. This genome's genes are matched to them by orthology.

[Reaction sequence 1]
1) alpha-D-Glucose => alpha-D-Glucose 6-phosphate. ATP + alpha-D-Glucose <=> ADP + alpha-D-Glucose 6-phosphate (R01786, EC 2.7.1.1). Catalysed by hexokinase: JO40_00255.
2) alpha-D-Glucose 6-phosphate <=> D-Fructose 6-phosphate (R13199, EC 5.3.1.9). Catalysed by glucose-6-phosphate isomerase: pgi (JO40_02395).
3) D-Fructose 6-phosphate => D-Fructose 1,6-bisphosphate. ATP + D-Fructose 6-phosphate <=> ADP + D-Fructose 1,6-bisphosphate (R00756, EC 2.7.1.11). Catalysed by 6-phosphofructokinase 1: JO40_06325.
4) D-Fructose 1,6-bisphosphate <=> Glycerone phosphate + D-Glyceraldehyde 3-phosphate (R01068, EC 4.1.2.13). Catalysed by fructose-bisphosphate aldolase, class I: JO40_04140.
5) Glycerone phosphate <=> D-Glyceraldehyde 3-phosphate. D-Glyceraldehyde 3-phosphate <=> Glycerone phosphate (R01015, EC 5.3.1.1). Catalysed by triosephosphate isomerase (TIM): tpiA (JO40_09115).
6) D-Glyceraldehyde 3-phosphate <=> 3-Phospho-D-glyceroyl phosphate. D-Glyceraldehyde 3-phosphate + Orthophosphate + NAD+ <=> 3-Phospho-D-glyceroyl phosphate + NADH + H+ (R01061, EC 1.2.1.12). Catalysed by glyceraldehyde 3-phosphate dehydrogenase (phosphorylating): JO40_11875.
7) 3-Phospho-D-glyceroyl phosphate <=> 3-Phospho-D-glycerate. ATP + 3-Phospho-D-glycerate <=> ADP + 3-Phospho-D-glyceroyl phosphate (R01512, EC 2.7.2.3). Catalysed by phosphoglycerate kinase: pgk (JO40_10635).
8) 3-Phospho-D-glycerate <=> 2-Phospho-D-glycerate. 2-Phospho-D-glycerate <=> 3-Phospho-D-glycerate (R01518, EC 5.4.2.11). Catalysed by 2,3-bisphosphoglycerate-dependent phosphoglycerate mutase: gpmA (JO40_10710).
9) 2-Phospho-D-glycerate <=> Phosphoenolpyruvate. 2-Phospho-D-glycerate <=> Phosphoenolpyruvate + H2O (R00658, EC 4.2.1.11). Catalysed by enolase 1/2/3: eno (JO40_01310).
10) Phosphoenolpyruvate => Pyruvate. ATP + Pyruvate <=> ADP + Phosphoenolpyruvate (R00200, EC 2.7.1.40). Catalysed by pyruvate kinase: JO40_02070.

[Further reactions]
Pyruvate <=> Acetyl-CoA. 2 Reduced ferredoxin + Acetyl-CoA + CO2 + 2 H+ <=> 2 Oxidized ferredoxin + Pyruvate + CoA (R01196, EC 1.2.7.1). Catalysed by pyruvate-ferredoxin/flavodoxin oxidoreductase: JO40_00415, JO40_01255.
Enzyme N6-(dihydrolipoyl)lysine <=> Enzyme N6-(lipoyl)lysine. Enzyme N6-(dihydrolipoyl)lysine + NAD+ <=> Enzyme N6-(lipoyl)lysine + NADH + H+ (R07618, EC 1.8.1.4). Catalysed by dihydrolipoyl dehydrogenase: JO40_11460.
alpha-D-Glucose <=> beta-D-Glucose (R01602, EC 5.1.3.3). Catalysed by aldose 1-epimerase: JO40_12245.
beta-D-Glucose => beta-D-Glucose 6-phosphate. ATP + beta-D-Glucose <=> ADP + beta-D-Glucose 6-phosphate (R01600, EC 2.7.1.1). Catalysed by hexokinase: JO40_00255.
alpha-D-Glucose 6-phosphate <=> beta-D-Glucose 6-phosphate (R02739, EC 5.3.1.9). Catalysed by glucose-6-phosphate isomerase: pgi.
alpha-D-Glucose 6-phosphate <=> beta-D-Fructose 6-phosphate (R02740, EC 5.3.1.9). Catalysed by glucose-6-phosphate isomerase: pgi.
D-Fructose 6-phosphate <=> D-Fructose 1,6-bisphosphate. Diphosphate + D-Fructose 6-phosphate <=> Orthophosphate + D-Fructose 1,6-bisphosphate (R00764, EC 2.7.1.90). Catalysed by diphosphate-dependent phosphofructokinase: JO40_11255.
Pyruvate <=> Phosphoenolpyruvate. ATP + Pyruvate + Orthophosphate <=> AMP + Phosphoenolpyruvate + Diphosphate (R00206, EC 2.7.9.1). Catalysed by pyruvate, orthophosphate dikinase: JO40_11800, JO40_01985.
Acetate => Acetyl-CoA. ATP + Acetate + CoA <=> AMP + Diphosphate + Acetyl-CoA (R00235, EC 6.2.1.1). Catalysed by acetyl-CoA synthetase: JO40_05235.
Acetaldehyde <=> Acetate. Acetaldehyde + NAD+ + H2O <=> Acetate + NADH + H+ (R00710, EC 1.2.1.3). Catalysed by aldehyde dehydrogenase (NAD+): JO40_00990.
(S)-Lactate <=> Pyruvate. (S)-Lactate + NAD+ <=> Pyruvate + NADH + H+ (R00703, EC 1.1.1.27). Catalysed by L-lactate dehydrogenase: JO40_07225.
D-Glucose 1-phosphate <=> alpha-D-Glucose 6-phosphate (R00959, EC 5.4.2.2). Catalysed by phosphoglucomutase: JO40_12320, JO40_06900.

This pathway is Glycolysis / Gluconeogenesis - Treponema putidum.
KEGG pathway tpk00010
Class: Metabolism > Carbohydrate metabolism

[Modules complete in this genome]
Glycolysis, core module involving three-carbon compounds (M00002)
Glycolysis (Embden-Meyerhof pathway), glucose => pyruvate (M00001)
Pyruvate oxidation, pyruvate => acetyl-CoA (M00307)
